Phosphate and sulfur in Zhongshania aliphaticivorans SM2
Subsystem of EMBL GEMs Zhongshania aliphaticivorans SM2, a genome-scale metabolic model of Zhongshania aliphaticivorans SM2. It holds 4 reactions and 1 gene.
The model file names no subsystems; reactions are grouped by the subsystem or pathway that their identifiers have in BiGG, VMH, KEGG or MetaCyc, so a group may be only a fragment of its pathway.

1. FmnRD dependent monooxygenase  methanesulfonate
   Methanesulfonate + O2 + Flavin mononucleotide reduced => Formaldehyde + FMN + H+ + H2O + Sulfite  (cytosol)
   Genes: AZF00_RS15560 [WP_008251932_1]

2. Sulfite reductase  NADPH2, EC 1.8.1.2
   4 H+ + 3 Nicotinamide adenine dinucleotide phosphate - reduced + Sulfite => 3 H2O + Hydrogen sulfide + 3 Nicotinamide adenine dinucleotide phosphate  (cytosol)

3. FMN dependent monooxygenase  hexanesulfonate
   O2 + Flavin mononucleotide reduced + Hexanesulfonate => FMN + H+ + H2O + Sulfite + Hexanal  (cytosol)
   Genes: AZF00_RS15560 [WP_008251932_1]

4. FMN dependent monooxygenase  taurine
   O2 + Taurine + Flavin mononucleotide reduced => FMN + H+ + H2O + Sulfite + Aminoacetaldehyde  (cytosol)
   Genes: AZF00_RS15560 [WP_008251932_1]